Organism: Desulfitobacterium metallireducens DSM 15288. Proteins placed by automatic annotation (unreviewed entries).

Sub-pathway: protein N(6)-(lipoyl)lysine from lipoate
Step 1 of 2: lipoate--protein ligase (EC 6.3.1.20). Genes: DESME_03790 (W0E5Z5)
  L-lysyl-[lipoyl-carrier protein] + (R)-lipoate + ATP = N(6)-[(R)-lipoyl]-L-lysyl-[lipoyl-carrier protein] + AMP + diphosphate + H(+) [RHEA:49288]

Pathway: protein lipoylation via exogenous pathway (protein modification) in Desulfitobacterium metallireducens DSM 15288.
